Chloroalkane and chloroalkene degradation - Chloracidobacterium validum
KEGG pathway cvl00625
Organism: Chloracidobacterium validum (Prokaryotes > Bacteria > Acidobacteriota > Chloracidobacterium)
Genes are placed on KEGG's reference pathway by orthology. The organism may not use every step.
Class: Metabolism > Xenobiotics biodegradation and metabolism

## Reactions
1,2-Dichloroethane => 2-Chloroethanol. 1,2-Dichloroethane + H2O <=> 2-Chloroethanol + Hydrochloric acid (R05284, EC 3.8.1.5). Catalysed by haloalkane dehalogenase: J8C06_05760.
Chloroacetaldehyde => Chloroacetic acid. Chloroacetaldehyde + NAD+ + H2O <=> Chloroacetic acid + NADH + H+ (R05286, EC 1.2.1.3). Catalysed by aldehyde dehydrogenase (NAD+): J8C06_12885.
trans-1,3-Dichloropropene => trans-3-Chloro-2-propene-1-ol. trans-1,3-Dichloropropene + H2O <=> trans-3-Chloro-2-propene-1-ol + Hydrochloric acid (R05367, EC 3.8.1.5). Catalysed by haloalkane dehalogenase: J8C06_05760.
trans-3-Chloro-2-propene-1-ol => trans-3-Chloroallyl aldehyde. trans-3-Chloro-2-propene-1-ol + NAD+ <=> trans-3-Chloroallyl aldehyde + NADH + H+ (R05233, EC 1.1.1.1). Catalysed by alcohol dehydrogenase, propanol-preferring: adhP (J8C06_06600).
trans-3-Chloroallyl aldehyde => trans-3-Chloroacrylic acid. trans-3-Chloroallyl aldehyde + H2O <=> trans-3-Chloroacrylic acid + 2 H+ (R05237, EC 1.2.1.3). Catalysed by aldehyde dehydrogenase (NAD+): J8C06_12885.
cis-1,3-Dichloropropene => cis-3-Chloro-2-propene-1-ol. cis-1,3-Dichloropropene + H2O <=> cis-3-Chloro-2-propene-1-ol + Hydrochloric acid (R05368, EC 3.8.1.5). Catalysed by haloalkane dehalogenase: J8C06_05760.
cis-3-Chloro-2-propene-1-ol => cis-3-Chloroallyl aldehyde. cis-3-Chloro-2-propene-1-ol + NAD+ <=> cis-3-Chloroallyl aldehyde + NADH + H+ (R05234, EC 1.1.1.1). Catalysed by alcohol dehydrogenase, propanol-preferring: adhP.
cis-3-Chloroallyl aldehyde => cis-3-Chloroacrylic acid. cis-3-Chloroallyl aldehyde + H2O <=> cis-3-Chloroacrylic acid + 2 H+ (R05238, EC 1.2.1.3). Catalysed by aldehyde dehydrogenase (NAD+): J8C06_12885.
